Organism: Asparagus officinalis
Source: MapMan bin assignment (PLAZA 5.0)

Genes assigned to this bin (3):
- evm.TU.AsparagusV1_03.288.V1.1
- evm.TU.AsparagusV1_03.1847.V1.1
- evm.TU.AsparagusV1_07.2738.V1.1

MapMan bin: Amino acid metabolism > biosynthesis > shikimate family > shikimate pathway > 3-deoxy-D-arabino-heptulosonate 7-phosphate (DAHP) synthase
Identifier: 4.1.5.1.1
Parent bin: Amino acid metabolism > biosynthesis > shikimate family > shikimate pathway
